Protein export - Plasmodium brasilianum
KEGG pathway pbrs03060
Organism: Plasmodium brasilianum (Eukaryotes > Protists > Alveolates > Apicomplexans)
Projected from a reference pathway through KEGG orthologs, so not all of it need apply to this organism.
Class: Genetic Information Processing > Folding, sorting and degradation

The protein export is the active transport of proteins from the cytoplasm to the exterior of the cell, or to the periplasmic compartment in Gram-negative bacteria. The sec dependent pathway is the general protein export system that transports newly synthesized proteins into or across the cell membrane. The translocation channel is formed from a conserved trimeric membrane protein complex, called the Sec61/SecY complex. The twin-arginine translocation (Tat) pathway is another protein transport system that transports folded proteins in bacteria, archaea, and chloroplasts. Many Tat systems comprise three functionally different membrane proteins, TatA, TatB, and TatC, but TatA and TatE seem to have overlapping functions, with TatA having by far the more important role.

Genes:
MKS88_001418 (92369506): arsenite/tail-anchored protein-transporting ATPase [K01551; EC 7.3.2.7, 7.3.-.-]
MKS88_004775 (92372862): signal recognition particle subunit SRP14 [K03104]
MKS88_005565 (92373652): signal recognition particle subunit SRP19 [K03105]
MKS88_004583 (92372670): signal recognition particle subunit SRP54 [K03106; EC 3.6.5.4]
MKS88_001298 (92369386): YidC/Oxa1 family membrane protein insertase [K03217]
MKS88_001964 (92370052): endoplasmic reticulum chaperone BiP [K09490; EC 5.6.1.10]
MKS88_005423 (92373510): translocation protein SEC63 [K09540]
MKS88_004128 (92372215): protein transport protein SEC61 subunit alpha [K10956]
MKS88_005844 (92373931): signal recognition particle receptor subunit beta [K12272]
MKS88_004696 (92372783): translocation protein SEC62 [K12275]
MKS88_001833 (92369921): signal peptidase complex subunit 3 [K12948; EC 3.4.-.-]
MKS88_004256 (92372343): signal peptidase I [K13280; EC 3.4.21.89]
MKS88_003533 (92371620): signal recognition particle receptor subunit alpha [K13431]
MKS88_004693 (92372780): Golgi to ER traffic protein 4 [K23387]
